Glycolysis / Gluconeogenesis in unclassified RF39 Mollicutes (metagenomic species pangenome msp_1995)
Subsystem of Gut microbiome atlas model msp_1995, a genome-scale metabolic model of unclassified RF39 Mollicutes (metagenomic species pangenome msp_1995). It holds 11 reactions.
The model file names no subsystems; reactions are grouped by the subsystem or pathway that their identifiers have in BiGG, VMH, KEGG or MetaCyc, so a group may be only a fragment of its pathway.

1. 2-Phospho-D-glycerate hydro-lyase, EC 4.2.1.11
   2-Phospho-D-glycerate ⇌ H2O + Phosphoenolpyruvate  (cytosol)

2. ATP:pyruvate O2-phosphotransferase, EC 2.7.1.40
   ADP + Phosphoenolpyruvate → ATP + Pyruvate  (cytosol)

3. pyruvate:ferredoxin 2-oxidoreductase (CoA-acetylating), EC 1.2.7.1
   CoA + Pyruvate + 2 Oxidizedferredoxin → CO2 + Acetyl-CoA + 2 H+ + 2 Reducedferredoxin  (cytosol)

4. alpha-D-Glucose 1-phosphate 1,6-phosphomutase, EC 5.4.2.2, 5.4.2.5
   Glucose-1-phosphate ⇌ D-glucose-6-phosphate  (cytosol)

5. D-Glyceraldehyde-3-phosphate ketol-isomerase, EC 5.3.1.1
   Glyceraldehyde3-phosphate ⇌ Glycerone-phosphate  (cytosol)

6. D-Glyceraldehyde-3-phosphate:NAD+ oxidoreductase(phosphorylating), EC 1.2.1.12, 1.2.1.13, 1.2.1.59
   NAD + Phosphate + Glyceraldehyde3-phosphate ⇌ NADH + 1,3-Bisphospho-D-glycerate  (cytosol)

7. ATP:3-phospho-D-glycerate 1-phosphotransferase, EC 2.7.2.3
   ADP + 1,3-Bisphospho-D-glycerate → ATP + H+ + 3-Phosphoglycerate  (cytosol)

8. 2-Phospho-D-glycerate 2,3-phosphomutase, EC 5.4.2.1, 5.4.2.4
   2-Phospho-D-glycerate ⇌ 3-Phosphoglycerate  (cytosol)

9. alpha-D-Glucose 1-epimerase, EC 5.1.3.3
   D-Glucose ⇌ beta-D-Glucose  (cytosol)

10. beta-D-Glucose 6-phosphate ketol-isomerase, EC 5.3.1.9
   beta-D-Glucose 6-phosphate ⇌ D-fructose-6-phosphate  (cytosol)

11. Protein-N(pai)-phosphohistidine:sugar N(pai)-phosphotransferase, EC 2.7.1.69
   D-Glucose + H+ + Protein N-pros-phosphohistidine → D-glucose-6-phosphate + Protein histidine  (cytosol)